Arginine and proline metabolism in Mesoflavibacter zeaxanthinifaciens S86
Subsystem of EMBL GEMs Mesoflavibacter zeaxanthinifaciens S86, a genome-scale metabolic model of Mesoflavibacter zeaxanthinifaciens S86. It holds 23 reactions and 24 genes.
The model file names no subsystems; reactions are grouped by the subsystem or pathway that their identifiers have in BiGG, VMH, KEGG or MetaCyc, so a group may be only a fragment of its pathway.

1. Acetylornithine deacetylase, EC 3.5.1.16
   N2-Acetyl-L-ornithine + H2O → Acetate + Ornithine  (cytosol)
   Genes: WP_010518195.1

2. Ornithine carbamoyltransferase, EC 2.1.3.3
   Carbamoyl phosphate + Ornithine ⇌ L-Citrulline + H+ + Phosphate  (cytosol)
   Genes: WP_010518197.1

3. Argininosuccinate synthase, EC 6.3.4.5
   L-Aspartate + ATP + L-Citrulline → AMP + N(omega)-(L-Arginino)succinate + H+ + Diphosphate  (cytosol)
   Genes: WP_010518202.1

4. Argininosuccinate lyase, EC 4.3.2.1
   N(omega)-(L-Arginino)succinate ⇌ L-Arginine + Fumarate  (cytosol)
   Genes: WP_010518193.1

5. Arginine decarboxylase, EC 4.1.1.19
   L-Arginine + H+ → Agmatine + CO2  (cytosol)
   Genes: WP_010519637.1

6. Agmatinase, EC 3.5.3.11
   Agmatine + H2O → Putrescine + Urea  (cytosol)
   Genes: WP_010519636.1

7. Putrescine Transaminase, EC 2.6.1.82
   2-Oxoglutarate + Putrescine → 4-Aminobutanal + L-Glutamate  (cytosol)

8. N-acetylglutamate synthase, EC 2.3.1.1
   Acetyl-CoA + L-Glutamate → N-Acetyl-L-glutamate + CoA + H+  (cytosol)
   Genes: WP_010518203.1

9. Acetylglutamate kinase, EC 2.7.2.8
   N-Acetyl-L-glutamate + ATP → N-Acetyl-L-glutamyl 5-phosphate + ADP  (cytosol)
   Genes: WP_010518196.1

10. N-acetyl-g-glutamyl-phosphate reductase, EC 1.2.1.38
   N-Acetyl-L-glutamate 5-semialdehyde + NADP+ + Phosphate ⇌ N-Acetyl-L-glutamyl 5-phosphate + H+ + NADPH  (cytosol)
   Genes: WP_010518201.1

11. Acetylornithine transaminase, EC 2.6.1.11
   N2-Acetyl-L-ornithine + 2-Oxoglutarate ⇌ N-Acetyl-L-glutamate 5-semialdehyde + L-Glutamate  (cytosol)
   Genes: WP_010518199.1 or WP_010520121.1

12. N-acetylornithine deacetylase
   N-Acetyl-L-glutamate 5-semialdehyde + H2O → Acetate + L-Glutamate 5-semialdehyde  (cytosol)
   Genes: WP_010518195.1

13. L-glutamate 5-semialdehyde dehydratase (spontaneous)
   L-Glutamate 5-semialdehyde → 1-Pyrroline-5-carboxylate + H+ + H2O  (cytosol)
   Genes: none (spontaneous)

14. 1-pyrroline-5-carboxylate dehydrogenase, EC 1.5.1.12
   1-Pyrroline-5-carboxylate + 2 H2O + NAD+ → L-Glutamate + H+ + NADH  (cytosol)
   Genes: WP_010516999.1 or WP_010517084.1 or WP_010519181.1

15. Glutamate 5-kinase, EC 2.7.2.11
   ATP + L-Glutamate → ADP + L-Glutamate 5-phosphate  (cytosol)
   Genes: WP_010518198.1 or WP_010518930.1

16. Glutamate-5-semialdehyde dehydrogenase, EC 1.2.1.41
   L-Glutamate 5-phosphate + H+ + NADPH → L-Glutamate 5-semialdehyde + NADP+ + Phosphate  (cytosol)
   Genes: WP_010518929.1

17. Pyrroline-5-carboxylate reductase, EC 1.5.1.2
   1-Pyrroline-5-carboxylate + 2 H+ + NADPH → NADP+ + L-Proline  (cytosol)
   Genes: WP_010518200.1 or WP_010518931.1

18. Proline dehydrogenase, EC 1.5.99.8
   FAD + L-Proline → 1-Pyrroline-5-carboxylate + FADH2 + H+  (cytosol)
   Genes: WP_010516999.1 or WP_010517084.1

19. Pyrroline-5-carboxylate reductase(nadh), EC 1.5.99.8
   1-Pyrroline-5-carboxylate + 2 H+ + NADH → NAD+ + L-Proline  (cytosol)
   Genes: WP_010518200.1

20. Ornithine transaminase, EC 2.6.1.13
   2-Oxoglutarate + Ornithine → L-Glutamate + L-Glutamate 5-semialdehyde  (cytosol)
   Genes: WP_010520051.1 or WP_010520121.1

21. Carbamoyl-phosphate synthase (glutamine-hydrolysing), EC 6.3.5.5
   2 ATP + L-Glutamine + H2O + Bicarbonate → 2 ADP + Carbamoyl phosphate + L-Glutamate + 2 H+ + Phosphate  (cytosol)
   Genes: WP_010518952.1 or WP_010519241.1 or (WP_010518952.1 and WP_010519241.1)

22. Succinate-semialdehyde dehydrogenase (NAD), EC 1.2.1.24
   H2O + NAD+ + Succinic semialdehyde → 2 H+ + NADH + Succinate  (cytosol)
   Genes: WP_010516753.1 or WP_010518799.1

23. Succinate-semialdehyde dehydrogenase (NADP), EC 1.2.1.79
   H2O + NADP+ + Succinic semialdehyde → 2 H+ + NADPH + Succinate  (cytosol)
   Genes: WP_010516753.1 or WP_010518799.1

Genes: WP_010518196.1, WP_010518203.1, WP_010518195.1, WP_010518199.1, WP_010520121.1, WP_010519636.1, WP_010518201.1, WP_010519637.1, WP_010518193.1, WP_010518202.1, WP_010518952.1, WP_010519241.1, WP_010518929.1, WP_010518198.1, WP_010518930.1, WP_010518197.1, WP_010520051.1, WP_010516999.1, WP_010517084.1, WP_010519181.1, WP_010518200.1, WP_010518931.1, WP_010516753.1, WP_010518799.1